NAD Metabolism in Paenibacillus apiarius NRRL B 23460
Subsystem of EMBL GEMs Paenibacillus apiarius NRRL B 23460, a genome-scale metabolic model of Paenibacillus apiarius NRRL B 23460. It holds 4 reactions and 4 genes.
The model file names no subsystems; reactions are grouped by the subsystem or pathway that their identifiers have in BiGG, VMH, KEGG or MetaCyc, so a group may be only a fragment of its pathway.

- H2O + NMN → Phosphate + N Ribosylnicotinamide C11H15N2O5 in the cytosol. Nicotinamide ribonucleotide phosphohydrolase (EC 3.1.3.5), encoded by WP_087434252.1 or WP_087435235.1.
- Phosphate + N Ribosylnicotinamide C11H15N2O5 ⇌ H+ + Nicotinamide + Alpha-D-Ribose 1-phosphate in the cytosol. Purine nucleoside phosphorylase (EC 2.4.2.1), encoded by WP_087433174.1 or deoD [WP_087435312_1].
- ATP + Nicotinate D-ribonucleoside → ADP + H+ + Nicotinate D-ribonucleotide in the cytosol. Nicotinate D-ribonucleotide synthase (ATP) (EC 2.7.1.173), encoded by WP_087435235.1.
- H2O + Nicotinate D-ribonucleotide → Phosphate + Nicotinate D-ribonucleoside in the cytosol. 5'-nucleotidase (EC 3.1.3.5), encoded by WP_087434252.1.